Organism: Medicago truncatula
Source: MapMan bin assignment (PLAZA 5.0)

Genes assigned to this bin (3):
- Medtr7g007920
- Medtr7g053180
- Medtr8g085740

MapMan bin: Protein biosynthesis > ribosome biogenesis > large ribosomal subunit (LSU) > LSU proteome > component RPL32
Identifier: 17.1.2.1.33
Parent bin: Protein biosynthesis > ribosome biogenesis > large ribosomal subunit (LSU) > LSU proteome
